Pyridoxal 5'-phosphate biosynthesis in Halorhabdus tiamatea SARL4B

Class: Cofactor biosynthesis. Proteins placed by automatic annotation (unreviewed entries).

Member: pyridoxal 5'-phosphate synthase (glutamine hydrolyzing) (EC 4.3.3.6). Genes: pdxS (HTIA_0015, F7PI87)
  aldehydo-D-ribose 5-phosphate + D-glyceraldehyde 3-phosphate + L-glutamine = pyridoxal 5'-phosphate + L-glutamate + phosphate + 3 H2O + H(+) [RHEA:31507]
Member: pyridoxal 5'-phosphate synthase (glutamine hydrolyzing) (EC 4.3.3.6); glutaminase (EC 3.5.1.2). Genes: pdxT (HTIA_1303, S6CTZ6)
  aldehydo-D-ribose 5-phosphate + D-glyceraldehyde 3-phosphate + L-glutamine = pyridoxal 5'-phosphate + L-glutamate + phosphate + 3 H2O + H(+) [RHEA:31507]
  L-glutamine + H2O = L-glutamate + NH4(+) [RHEA:15889]
